A KEGG organism pathway
Organism: Chryseobacterium nakagawai (Prokaryotes > Bacteria > Bacteroidota > Chryseobacterium)
Projected from a reference pathway through KEGG orthologs, so not all of it need apply to this organism.

Reactions:
  Cadaverine + FADH2 + Oxygen <=> N-Hydroxycadaverine + FAD + H2O (R13598, EC 1.14.13.-). Catalysed by putrescine/cadaverine/1,3-diaminopropane N-hydroxylase: EG343_17750.

The pathway described above: Biosynthesis of various siderophores - Chryseobacterium nakagawai
KEGG pathway cnk00975
Class: Metabolism > Biosynthesis of other secondary metabolites
